Oxidative phosphorylation in Pseudodesulfovibrio piezophilus C1TLV30

Class: Energy metabolism. Proteins placed by automatic annotation (unreviewed entries).

Member: cytochrome-c oxidase (EC 7.1.1.9). Genes: coxA (BN4_11898, M1WWH0)
  4 Fe(II)-[cytochrome c] + O2 + 8 H(+)(in) = 4 Fe(III)-[cytochrome c] + 2 H2O + 4 H(+)(out) [RHEA:11436]
